GDP-L-fucose biosynthesis via de novo pathway in Rubidibacter lacunae KORDI 51-2

Class: Nucleotide-sugar biosynthesis. Proteins placed by automatic annotation (unreviewed entries).

Sub-pathway: GDP-L-fucose from GDP-alpha-D-mannose
Step 2 of 2: GDP-L-fucose synthase (EC 1.1.1.271). Genes: fcl (KR51_00032010, U5DI28)
  GDP-beta-L-fucose + NADP(+) = GDP-4-dehydro-alpha-D-rhamnose + NADPH + H(+) [RHEA:18885]
